MapMan bin: Cellular respiration > tricarboxylic acid cycle
Species: Punica granatum
Database: MapMan bin assignment (PLAZA 5.0)
Identifier: 2.3
Parent bin: Cellular respiration
Child terms with annotated genes: Cellular respiration > tricarboxylic acid cycle > citrate synthase (1); Cellular respiration > tricarboxylic acid cycle > aconitase (2); Cellular respiration > tricarboxylic acid cycle > isocitrate dehydrogenase heterodimer (3); Cellular respiration > tricarboxylic acid cycle > 2-oxoglutarate dehydrogenase complex (6); Cellular respiration > tricarboxylic acid cycle > succinyl-CoA ligase heterodimer (2); Cellular respiration > tricarboxylic acid cycle > succinate dehydrogenase complex (11); Cellular respiration > tricarboxylic acid cycle > fumarase (1); Cellular respiration > tricarboxylic acid cycle > mitochondrial NAD-dependent malate dehydrogenase (2); Cellular respiration > tricarboxylic acid cycle > mitochondrial NAD-dependent malic enzyme (2)

Cellular respiration > tricarboxylic acid cycle > citrate synthase (1):
PGR044G1446

Cellular respiration > tricarboxylic acid cycle > aconitase (2):
- PGR119G0960
- PGR042G3406

Cellular respiration > tricarboxylic acid cycle > isocitrate dehydrogenase heterodimer (3):
- PGR119G0828
- PGR142G0609
- PGR142G2266

Cellular respiration > tricarboxylic acid cycle > 2-oxoglutarate dehydrogenase complex (6):
PGR004G0786, PGR004G0858, PGR031G1078, PGR031G3902, PGR042G0001, PGR083G0413

Cellular respiration > tricarboxylic acid cycle > succinyl-CoA ligase heterodimer (2):
PGR031G0590, PGR083G2378

Cellular respiration > tricarboxylic acid cycle > succinate dehydrogenase complex (11):
PGR102G1179, PGR119G0545, PGR044G2108, PGR142G3931, PGR083G2074, PGR042G3637, PGR102G1585, PGR083G2197, PGR083G0008, PGR119G0879, PGR031G1065

Cellular respiration > tricarboxylic acid cycle > fumarase (1):
PGR119G1313

Cellular respiration > tricarboxylic acid cycle > mitochondrial NAD-dependent malate dehydrogenase (2):
- PGR031G0857
- PGR083G1354

Cellular respiration > tricarboxylic acid cycle > mitochondrial NAD-dependent malic enzyme (2):
PGR042G2983, PGR031G1425
